EMBL GEMs Woodsholea maritima DSM 17123: Glycerophospholipid metabolism
Organism: Woodsholea maritima DSM 17123
108 reactions and 15 genes.
The model file names no subsystems; reactions are grouped by the subsystem or pathway that their identifiers have in BiGG, VMH, KEGG or MetaCyc, so a group may be only a fragment of its pathway.

- 2-Acyl-sn-glycero-3-phosphoethanolamine (n-C14:0) + ATP + Tetradecanoate (n-C14:0) => AMP + Phosphatidylethanolamine (ditetradecanoyl, n-C14:0) + Diphosphate in the cytosol. 2-acyl-glycerophospho-ethanolamine acyltransferase (n-C14:0), encoded by WP_019961917.1.
- 2-Acyl-sn-glycero-3-phosphoglycerol (n-C14:0) + ATP + Tetradecanoate (n-C14:0) => AMP + Phosphatidylglycerol (ditetradecanoyl, n-C14:0) + Diphosphate in the cytosol. 2-acyl-glycerophospho-glycerol acyltransferase (n-C14:0), encoded by WP_019961917.1.
- Dodecanoyl-ACP (n-C12:0ACP) + H+ + Phosphate => Acyl carrier protein + Dodecanoly-phosphate (n-C12:0) in the cytosol. Acyl-(acyl carrier protein):phosphate acyltransferase (C12:0), encoded by WP_019961721.1 or (WP_019961721.1 and WP_019962063.1).
- Dodecanoly-phosphate (n-C12:0) + Glycerol 3-phosphate => 1-dodecanoyl-sn-glycerol 3-phosphate + H+ + Phosphate in the cytosol. Acyl-phosphate:glycerol-3-phosphate acyltransferase (C12:0), encoded by WP_019962155.1.
- 1-dodecanoyl-sn-glycerol 3-phosphate + Dodecanoyl-ACP (n-C12:0ACP) => Acyl carrier protein + 1,2-didodecanoyl-sn-glycerol 3-phosphate in the cytosol. 1-tetradecanoyl-sn-glycerol 3-phosphate O-acyltransferase (n-C12:0) (EC 2.3.1.51), encoded by WP_019961077.1.
- CTP + H+ + 1,2-didodecanoyl-sn-glycerol 3-phosphate => CDP-1,2-didodecanoylglycerol + Diphosphate in the cytosol. CDP-diacylglycerol synthetase (n-C12:0) (EC 2.7.7.41), encoded by WP_019961854.1.
- CDP-1,2-didodecanoylglycerol + Glycerol 3-phosphate => CMP + H+ + Phosphatidylglycerophosphate (didodecanoyl, n-C12:0) in the cytosol. Phosphatidylglycerol synthase (n-C12:0) (EC 2.7.8.5), encoded by WP_019961314.1.
- H+ + Myristoyl-ACP (n-C14:0ACP) + Phosphate => Acyl carrier protein + Tetradecanoyl-phosphate (n-C14:0) in the cytosol. Acyl-(acyl carrier protein):phosphate acyltransferase (C14:0), encoded by WP_019961721.1 or (WP_019961721.1 and WP_019962063.1).
- Glycerol 3-phosphate + Tetradecanoyl-phosphate (n-C14:0) => 1-tetradecanoyl-sn-glycerol 3-phosphate + H+ + Phosphate in the cytosol. Acyl-phosphate:glycerol-3-phosphate acyltransferase (C14:0), encoded by WP_019962155.1.
- 1-tetradecanoyl-sn-glycerol 3-phosphate + Myristoyl-ACP (n-C14:0ACP) => Acyl carrier protein + 1,2-ditetradecanoyl-sn-glycerol 3-phosphate in the cytosol. 1-tetradecanoyl-sn-glycerol 3-phosphate O-acyltransferase (n-C14:0) (EC 2.3.1.51), encoded by WP_019961077.1.
- CTP + H+ + 1,2-ditetradecanoyl-sn-glycerol 3-phosphate => CDP-1,2-ditetradecanoylglycerol + Diphosphate in the cytosol. CDP-diacylglycerol synthetase (n-C14:0) (EC 2.7.7.41), encoded by WP_019961854.1.
- CDP-1,2-ditetradecanoylglycerol + Glycerol 3-phosphate => CMP + H+ + Phosphatidylglycerophosphate (ditetradecanoyl, n-C14:0) in the cytosol. Phosphatidylglycerol synthase (n-C14:0), encoded by WP_019961314.1.
- H+ + Phosphate + Cis-tetradec-7-enoyl-[acyl-carrier protein] (n-C14:1) => Acyl carrier protein + Tetradecanoyl-phosphate (n-C14:1) in the cytosol. Acyl-(acyl carrier protein):phosphate acyltransferase (C14:1), encoded by WP_019961721.1 or (WP_019961721.1 and WP_019962063.1).
- Glycerol 3-phosphate + Tetradecanoyl-phosphate (n-C14:1) => 1-tetradec-7-enoyl-sn-glycerol 3-phosphate + H+ + Phosphate in the cytosol. Acyl-phosphate:glycerol-3-phosphate acyltransferase (C14:1), encoded by WP_019962155.1.
- 1-tetradec-7-enoyl-sn-glycerol 3-phosphate + Cis-tetradec-7-enoyl-[acyl-carrier protein] (n-C14:1) => Acyl carrier protein + 1,2-ditetradec-7-enoyl-sn-glycerol 3-phosphate in the cytosol. 1-tetradec-7-enoyl-sn-glycerol 3-phosphate O-acyltransferase (n-C14:1) (EC 2.3.1.51), encoded by WP_019961077.1.
- CTP + H+ + 1,2-ditetradec-7-enoyl-sn-glycerol 3-phosphate => CDP-1,2-ditetradec-7-enoylglycerol + Diphosphate in the cytosol. CDP-diacylglycerol synthetase (n-C14:1) (EC 2.7.7.41), encoded by WP_019961854.1.
- CDP-1,2-ditetradec-7-enoylglycerol + Glycerol 3-phosphate => CMP + H+ + Phosphatidylglycerophosphate (ditetradec-7-enoyl, n-C14:1) in the cytosol. Phosphatidylglycerol synthase (n-C14:1), encoded by WP_019961314.1.
- H+ + Palmitoyl-ACP (n-C16:0ACP) + Phosphate => Acyl carrier protein + Hexadecanoyl-phosphate (n-C16:0) in the cytosol. Acyl-(acyl carrier protein):phosphate acyltransferase (C16:0), encoded by WP_019961721.1 or (WP_019961721.1 and WP_019962063.1).
- Glycerol 3-phosphate + Hexadecanoyl-phosphate (n-C16:0) => 1-hexadecanoyl-sn-glycerol 3-phosphate + H+ + Phosphate in the cytosol. Acyl-phosphate:glycerol-3-phosphate acyltransferase (C16:0), encoded by WP_019962155.1.
- 1-hexadecanoyl-sn-glycerol 3-phosphate + Palmitoyl-ACP (n-C16:0ACP) => Acyl carrier protein + 1,2-dihexadecanoyl-sn-glycerol 3-phosphate in the cytosol. 1-hexadecanoyl-sn-glycerol 3-phosphate O-acyltransferase (n-C16:0) (EC 2.3.1.51), encoded by WP_019961077.1.
- CTP + H+ + 1,2-dihexadecanoyl-sn-glycerol 3-phosphate => CDP-1,2-dihexadecanoylglycerol + Diphosphate in the cytosol. CDP-diacylglycerol synthetase (n-C16:0) (EC 2.7.7.41), encoded by WP_019961854.1.
- CDP-1,2-dihexadecanoylglycerol + Glycerol 3-phosphate => CMP + H+ + Phosphatidylglycerophosphate (dihexadecanoyl, n-C16:0) in the cytosol. Phosphatidylglycerol synthase (n-C16:0) (EC 2.7.8.5), encoded by WP_019961314.1.
- CDP-1,2-dihexadecanoylglycerol + L-Serine => CMP + H+ + Phosphatidylserine (dihexadecanoyl, n-C16:0) in the cytosol. Phosphatidylserine syntase (n-C16:0) (EC 2.7.8.8), no gene assigned.
- H+ + Phosphatidylserine (dihexadecanoyl, n-C16:0) => CO2 + Phosphatidylethanolamine (dihexadecanoyl, n-C16:0) in the cytosol. Phosphatidylserine decarboxylase (n-C16:0) (EC 4.1.1.65), no gene assigned.
- H+ + Cis-hexadec-9-enoyl-[acyl-carrier protein] (n-C16:1) + Phosphate => Acyl carrier protein + Hexadecanoyl-phosphate (n-C16:1) in the cytosol. Acyl-(acyl carrier protein):phosphate acyltransferase (C16:1), encoded by WP_019961721.1 or (WP_019961721.1 and WP_019962063.1).
- Glycerol 3-phosphate + Hexadecanoyl-phosphate (n-C16:1) => 1-hexadec-9-enoyl-sn-glycerol 3-phosphate + H+ + Phosphate in the cytosol. Acyl-phosphate:glycerol-3-phosphate acyltransferase (C16:1), encoded by WP_019962155.1.
- 1-hexadec-9-enoyl-sn-glycerol 3-phosphate + Cis-hexadec-9-enoyl-[acyl-carrier protein] (n-C16:1) => Acyl carrier protein + 1,2-dihexadec-9-enoyl-sn-glycerol 3-phosphate in the cytosol. 1-hexadec-7-enoyl-sn-glycerol 3-phosphate O-acyltransferase (n-C16:1) (EC 2.3.1.51), encoded by WP_019961077.1.
- CTP + H+ + 1,2-dihexadec-9-enoyl-sn-glycerol 3-phosphate => CDP-1,2-dihexadec-9-enoylglycerol + Diphosphate in the cytosol. CDP-diacylglycerol synthetase (n-C16:1) (EC 2.7.7.41), encoded by WP_019961854.1.
- CDP-1,2-dihexadec-9-enoylglycerol + Glycerol 3-phosphate => CMP + H+ + Phosphatidylglycerophosphate (dihexadec-9-enoyl, n-C16:1) in the cytosol. Phosphatidylglycerol synthase (n-C16:1) (EC 2.7.8.5), encoded by WP_019961314.1.
- H+ + Octadecanoyl-ACP (n-C18:0ACP) + Phosphate => Acyl carrier protein + Octadecanoyl-phosphate (n-C18:0) in the cytosol. Acyl-(acyl carrier protein):phosphate acyltransferase (C18:0), encoded by WP_019961721.1 or (WP_019961721.1 and WP_019962063.1).
- Glycerol 3-phosphate + Octadecanoyl-phosphate (n-C18:0) => 1-octadecanoyl-sn-glycerol 3-phosphate + H+ + Phosphate in the cytosol. Acyl-phosphate:glycerol-3-phosphate acyltransferase (C18:0), encoded by WP_019962155.1.
- 1-octadecanoyl-sn-glycerol 3-phosphate + Octadecanoyl-ACP (n-C18:0ACP) => Acyl carrier protein + 1,2-dioctadecanoyl-sn-glycerol 3-phosphate in the cytosol. 1-octadecanoyl-sn-glycerol 3-phosphate O-acyltransferase (n-C18:0) (EC 2.3.1.51), encoded by WP_019961077.1.
- CTP + H+ + 1,2-dioctadecanoyl-sn-glycerol 3-phosphate => CDP-1,2-dioctadecanoylglycerol + Diphosphate in the cytosol. CDP-diacylglycerol synthetase (n-C18:0) (EC 2.7.7.41), encoded by WP_019961854.1.
- CDP-1,2-dioctadecanoylglycerol + Glycerol 3-phosphate => CMP + H+ + Phosphatidylglycerophosphate (dioctadecanoyl, n-C18:0) in the cytosol. Phosphatidylglycerol synthase (n-C18:0) (EC 2.7.8.5), encoded by WP_019961314.1.
- CDP-1,2-dioctadecanoylglycerol + L-Serine => CMP + H+ + Phosphatidylserine (dioctadecanoyl, n-C18:0) in the cytosol. Phosphatidylserine syntase (n-C18:0) (EC 2.7.8.8), no gene assigned.
- H+ + Phosphatidylserine (dioctadecanoyl, n-C18:0) => CO2 + Phosphatidylethanolamine (dioctadecanoyl, n-C18:0) in the cytosol. Phosphatidylserine decarboxylase (n-C18:0) (EC 4.1.1.65), no gene assigned.
- H+ + Cis-octadec-11-enoyl-[acyl-carrier protein] (n-C18:1) + Phosphate => Acyl carrier protein + Octadecanoyl-phosphate (n-C18:1) in the cytosol. Acyl-(acyl carrier protein):phosphate acyltransferase (C18:1), encoded by WP_019961721.1 or (WP_019961721.1 and WP_019962063.1).
- Glycerol 3-phosphate + Octadecanoyl-phosphate (n-C18:1) => 1-octadec-11-enoyl-sn-glycerol 3-phosphate + H+ + Phosphate in the cytosol. Acyl-phosphate:glycerol-3-phosphate acyltransferase (C18:1), encoded by WP_019962155.1.
- 1-octadec-11-enoyl-sn-glycerol 3-phosphate + Cis-octadec-11-enoyl-[acyl-carrier protein] (n-C18:1) => Acyl carrier protein + 1,2-dioctadec-11-enoyl-sn-glycerol 3-phosphate in the cytosol. 1-octadec-7-enoyl-sn-glycerol 3-phosphate O-acyltransferase (n-C18:1) (EC 2.3.1.51), encoded by WP_019961077.1.
- CTP + H+ + 1,2-dioctadec-11-enoyl-sn-glycerol 3-phosphate => CDP-1,2-dioctadec-11-enoylglycerol + Diphosphate in the cytosol. CDP-diacylglycerol synthetase (n-C18:1) (EC 2.7.7.41), encoded by WP_019961854.1.
- CDP-1,2-dioctadec-11-enoylglycerol + Glycerol 3-phosphate => CMP + H+ + Phosphatidylglycerophosphate (dioctadec-11-enoyl, n-C18:1) in the cytosol. Phosphatidylglycerol synthase (n-C18:1) (EC 2.7.8.5), encoded by WP_019961314.1.
- Sn-Glycero-3-phosphocholine + H2O => Choline + Glycerol 3-phosphate + H+ in the cytosol. Glycerophosphodiester phosphodiesterase (Glycerophosphocholine) (EC 3.1.4.46), encoded by WP_019960186.1 or WP_019960329.1 or WP_019960482.1 or WP_019960776.1 or WP_019961780.1 or WP_019962186.1.
- Dodecanoyl-ACP (n-C12:0ACP) + Glycerol 3-phosphate => 1-dodecanoyl-sn-glycerol 3-phosphate + Acyl carrier protein in the cytosol. Glycerol-3-phosphate acyltransferase (C12:0) (EC 2.3.1.15), encoded by WP_019961721.1.
- Glycerol 3-phosphate + Myristoyl-ACP (n-C14:0ACP) => 1-tetradecanoyl-sn-glycerol 3-phosphate + Acyl carrier protein in the cytosol. Glycerol-3-phosphate acyltransferase (C14:0) (EC 2.3.1.15), encoded by WP_019961721.1.
- Glycerol 3-phosphate + Palmitoyl-ACP (n-C16:0ACP) => 1-hexadecanoyl-sn-glycerol 3-phosphate + Acyl carrier protein in the cytosol. Glycerol-3-phosphate acyltransferase (C16:0) (EC 2.3.1.15), encoded by WP_019961721.1.
- Glycerol 3-phosphate + Cis-hexadec-9-enoyl-[acyl-carrier protein] (n-C16:1) => 1-hexadec-9-enoyl-sn-glycerol 3-phosphate + Acyl carrier protein in the cytosol. Glycerol-3-phosphate acyltransferase (C16:1) (EC 2.3.1.15), encoded by WP_019961721.1.
- Glycerol 3-phosphate + Octadecanoyl-ACP (n-C18:0ACP) => 1-octadecanoyl-sn-glycerol 3-phosphate + Acyl carrier protein in the cytosol. Glycerol-3-phosphate acyltransferase (C18:0) (EC 2.3.1.15), encoded by WP_019961721.1.
- Glycerol 3-phosphate + Cis-octadec-11-enoyl-[acyl-carrier protein] (n-C18:1) => 1-octadec-11-enoyl-sn-glycerol 3-phosphate + Acyl carrier protein in the cytosol. Glycerol-3-phosphate acyltransferase (C18:1) (EC 2.3.1.15), encoded by WP_019961721.1.
- Glycerol 3-phosphate + NAD+ <=> Dihydroxyacetone phosphate + H+ + NADH in the cytosol. Glycerol-3-phosphate dehydrogenase (NAD) (EC 1.1.1.94), encoded by WP_019960716.1.
- Sn-Glycero-3-phosphoethanolamine + H2O => Ethanolamine + Glycerol 3-phosphate + H+ in the periplasm. Glycerophosphodiester phosphodiesterase (Glycerophosphoethanolamine) (EC 3.1.4.46), encoded by WP_019960329.1.
- 2-Acyl-sn-glycero-3-phosphoethanolamine (n-C16:0) + H2O => Sn-Glycero-3-phosphoethanolamine + H+ + Hexadecanoate (n-C16:0) in the cytosol. Lysophospholipase L2 (2-acylglycerophosphoethanolamine, n-C16:0) (EC 3.1.1.5), encoded by WP_019960772.1.
- Sn-Glycero-3-phosphoethanolamine + H2O => Ethanolamine + Glycerol 3-phosphate + H+ in the cytosol. Glycerophosphodiester phosphodiesterase (Glycerophosphoethanolamine) (EC 3.1.4.46), encoded by WP_019960186.1 or WP_019960329.1 or WP_019960482.1 or WP_019960776.1 or WP_019961780.1 or WP_019962186.1.
- 2-Acyl-sn-glycero-3-phosphoethanolamine (n-C16:0) + ATP + Hexadecanoate (n-C16:0) => AMP + Phosphatidylethanolamine (dihexadecanoyl, n-C16:0) + Diphosphate in the cytosol. 2-acyl-glycerophospho-ethanolamine acyltransferase (n-C16:0) (EC 2.3.1.40), encoded by WP_019961917.1.
- 2-Acyl-sn-glycero-3-phosphoglycerol (n-C16:0) + ATP + Hexadecanoate (n-C16:0) => AMP + Phosphatidylglycerol (dihexadecanoyl, n-C16:0) + Diphosphate in the cytosol. 2-acyl-glycerophospho-glycerol acyltransferase (n-C16:0), encoded by WP_019961917.1.
- 2-Acyl-sn-glycero-3-phosphoethanolamine (n-C18:0) + H2O => Sn-Glycero-3-phosphoethanolamine + H+ + Octadecanoate (n-C18:0) in the cytosol. Lysophospholipase L2 (2-acylglycerophosphoethanolamine, n-C18:0) (EC 3.1.1.5), encoded by WP_019960772.1.
- 2-Acyl-sn-glycero-3-phosphoglycerol (n-C18:0) + ATP + Octadecanoate (n-C18:0) => AMP + Phosphatidylglycerol (dioctadecanoyl, n-C18:0) + Diphosphate in the cytosol. 2-acyl-glycerophospho-glycerol acyltransferase (n-C18:0), encoded by WP_019961917.1.
- 2-Acyl-sn-glycero-3-phosphoglycerol (n-C12:0) + H2O => Dodecanoate (n-C12:0) + Glycerophosphoglycerol + H+ in the cytosol. Lysophospholipase L2 (2-acylglycerophosphoglycerol, n-C12:0), no gene assigned.
- 2-Acyl-sn-glycero-3-phosphoethanolamine (n-C12:0) + ATP + Dodecanoate (n-C12:0) => AMP + Phosphatidylethanolamine (didodecanoyl, n-C12:0) + Diphosphate in the cytosol. 2-acyl-glycerophospho-ethanolamine acyltransferase (n-C12:0), encoded by WP_019961917.1.
- 2-Acyl-sn-glycero-3-phosphoglycerol (n-C12:0) + ATP + Dodecanoate (n-C12:0) => AMP + Phosphatidylglycerol (didodecanoyl, n-C12:0) + Diphosphate in the cytosol. 2-acyl-glycerophospho-glycerol acyltransferase (n-C12:0), encoded by WP_019961917.1.
- Glycerophosphoglycerol + H2O => Glycerol + Glycerol 3-phosphate + H+ in the cytosol. Glycerophosphodiester phosphodiesterase (Glycerophosphoglycerol) (EC 3.1.4.46), encoded by WP_019960186.1 or WP_019960329.1 or WP_019960482.1 or WP_019960776.1 or WP_019961780.1 or WP_019962186.1.
- 2-Acyl-sn-glycero-3-phosphoglycerol (n-C14:1) + H2O => Glycerophosphoglycerol + H+ + Tetradecenoate (n-C14:1) in the cytosol. Lysophospholipase L2 (2-acylglycerophosphoglycerol, n-C14:1), no gene assigned.
- 2-Acyl-sn-glycero-3-phosphoethanolamine (n-C14:1) + ATP + Tetradecenoate (n-C14:1) => AMP + Phosphatidylethanolamine (ditetradec-7-enoyl, n-C14:1) + Diphosphate in the cytosol. 2-acyl-glycerophospho-ethanolamine acyltransferase (n-C14:1), encoded by WP_019961917.1.
- 2-Acyl-sn-glycero-3-phosphoglycerol (n-C14:1) + ATP + Tetradecenoate (n-C14:1) => AMP + Phosphatidylglycerol (ditetradec-7-enoyl, n-C14:1) + Diphosphate in the cytosol. 2-acyl-glycerophospho-glycerol acyltransferase (n-C14:1), encoded by WP_019961917.1.
- 2-Acyl-sn-glycero-3-phosphoglycerol (n-C16:1) + H2O => Glycerophosphoglycerol + H+ + Hexadecenoate (n-C16:1) in the cytosol. Lysophospholipase L2 (2-acylglycerophosphoglycerol, n-C16:1), no gene assigned.
- 2-Acyl-sn-glycero-3-phosphoethanolamine (n-C16:1) + ATP + Hexadecenoate (n-C16:1) => AMP + Phosphatidylethanolamine (dihexadec-9enoyl, n-C16:1) + Diphosphate in the cytosol. 2-acyl-glycerophospho-ethanolamine acyltransferase (n-C16:1), encoded by WP_019961917.1.
- 2-Acyl-sn-glycero-3-phosphoglycerol (n-C16:1) + ATP + Hexadecenoate (n-C16:1) => AMP + Phosphatidylglycerol (dihexadec-9-enoyl, n-C16:1) + Diphosphate in the cytosol. 2-acyl-glycerophospho-glycerol acyltransferase (n-C16:1), encoded by WP_019961917.1.
- 2-Acyl-sn-glycero-3-phosphoglycerol (n-C18:0) + H2O => Glycerophosphoglycerol + H+ + Octadecanoate (n-C18:0) in the cytosol. Lysophospholipase L2 (2-acylglycerophosphoglycerol, n-C18:0), no gene assigned.
- 2-Acyl-sn-glycero-3-phosphoglycerol (n-C18:1) + H2O => Glycerophosphoglycerol + H+ + Octadecenoate (n-C18:1) in the cytosol. Lysophospholipase L2 (2-acylglycerophosphoglycerol, n-C18:1), no gene assigned.
- 2-Acyl-sn-glycero-3-phosphoethanolamine (n-C18:1) + ATP + Octadecenoate (n-C18:1) => AMP + Phosphatidylethanolamine (dioctadec-11-enoyl, n-C18:1) + Diphosphate in the cytosol. 2-acyl-glycerophospho-ethanolamine acyltransferase (n-C18:1), encoded by WP_019961917.1.
- 2-Acyl-sn-glycero-3-phosphoglycerol (n-C18:1) + ATP + Octadecenoate (n-C18:1) => AMP + Phosphatidylglycerol (dioctadec-11-enoyl, n-C18:1) + Diphosphate in the cytosol. 2-acyl-glycerophospho-glycerol acyltransferase (n-C18:1), encoded by WP_019961917.1.
- H2O + Phosphatidylglycerophosphate (didodecanoyl, n-C12:0) => Phosphatidylglycerol (didodecanoyl, n-C12:0) + Phosphate in the periplasm. Phosphatidylglycerol phosphate phosphatase (periplasm, n-C14:0) (EC 3.1.3.27), no gene assigned.
- H2O + Phosphatidylglycerol (didodecanoyl, n-C12:0) => 2-Acyl-sn-glycero-3-phosphoglycerol (n-C12:0) + Dodecanoate (n-C12:0) + H+ in the periplasm. Phospholipase A1 (phosphatidylglycerol, n-C12:0) (periplasm), no gene assigned.
- H2O + Phosphatidylglycerophosphate (ditetradecanoyl, n-C14:0) => Phosphatidylglycerol (ditetradecanoyl, n-C14:0) + Phosphate in the periplasm. Phosphatidylglycerol phosphate phosphatase (periplasm, n-C14:0), no gene assigned.
- H2O + Phosphatidylglycerol (ditetradecanoyl, n-C14:0) => 2-Acyl-sn-glycero-3-phosphoglycerol (n-C14:0) + H+ + Tetradecanoate (n-C14:0) in the periplasm. Phospholipase A1 (phosphatidylglycerol, n-C14:0) (periplasm), no gene assigned.
- H2O + Phosphatidylglycerol (ditetradecanoyl, n-C14:0) => 1-Acyl-sn-glycero-3-phosphoglycerol (n-C14:0) + H+ + Tetradecanoate (n-C14:0) in the periplasm. Phospholipase A2 (phosphatidylglycerol, n-C14:0) (periplasm), no gene assigned.
- 1-Acyl-sn-glycero-3-phosphoglycerol (n-C14:0) + H2O => Glycerophosphoglycerol + H+ + Tetradecanoate (n-C14:0) in the periplasm. Lysophospholipase L1 (2-acylglycerophosphoglycerol, n-C14:0) (periplasm), no gene assigned.
- Glycerophosphoglycerol + H2O => Glycerol + Glycerol 3-phosphate + H+ in the periplasm. Glycerophosphodiester phosphodiesterase (Glycerophosphoglycerol) (EC 3.1.4.46), encoded by WP_019960329.1.
- H2O + Phosphatidylglycerophosphate (ditetradec-7-enoyl, n-C14:1) => Phosphatidylglycerol (ditetradec-7-enoyl, n-C14:1) + Phosphate in the periplasm. Phosphatidylglycerol phosphate phosphatase (periplasm, n-C14:1), no gene assigned.
- H2O + Phosphatidylglycerol (ditetradec-7-enoyl, n-C14:1) => 2-Acyl-sn-glycero-3-phosphoglycerol (n-C14:1) + H+ + Tetradecenoate (n-C14:1) in the periplasm. Phospholipase A1 (phosphatidylglycerol, n-C14:1) (periplasm), no gene assigned.
- H2O + Phosphatidylglycerophosphate (dihexadecanoyl, n-C16:0) => Phosphatidylglycerol (dihexadecanoyl, n-C16:0) + Phosphate in the periplasm. Phosphatidylglycerol phosphate phosphatase (periplasm, n-C16:0) (EC 3.1.3.27), no gene assigned.
- H2O + Phosphatidylglycerol (dihexadecanoyl, n-C16:0) => 2-Acyl-sn-glycero-3-phosphoglycerol (n-C16:0) + H+ + Hexadecanoate (n-C16:0) in the periplasm. Phospholipase A1 (phosphatidylglycerol, n-C16:0) (periplasm), no gene assigned.
- H2O + Phosphatidylglycerol (dihexadecanoyl, n-C16:0) => 1-Acyl-sn-glycero-3-phosphoglycerol (n-C16:0) + H+ + Hexadecanoate (n-C16:0) in the periplasm. Phospholipase A2 (phosphatidylglycerol, n-C16:0) (periplasm), no gene assigned.
- 1-Acyl-sn-glycero-3-phosphoglycerol (n-C16:0) + H2O => Glycerophosphoglycerol + H+ + Hexadecanoate (n-C16:0) in the periplasm. Lysophospholipase L1 (2-acylglycerophosphoglycerol, n-C16:0) (periplasm), no gene assigned.
- H2O + Phosphatidylglycerophosphate (dihexadec-9-enoyl, n-C16:1) => Phosphatidylglycerol (dihexadec-9-enoyl, n-C16:1) + Phosphate in the periplasm. Phosphatidylglycerol phosphate phosphatase (periplasm, n-C16:1) (EC 3.1.3.27), no gene assigned.
- H2O + Phosphatidylglycerol (dihexadec-9-enoyl, n-C16:1) => 2-Acyl-sn-glycero-3-phosphoglycerol (n-C16:1) + H+ + Hexadecenoate (n-C16:1) in the periplasm. Phospholipase A1 (phosphatidylglycerol, n-C16:1) (periplasm), no gene assigned.
- H2O + Phosphatidylglycerophosphate (dioctadecanoyl, n-C18:0) => Phosphatidylglycerol (dioctadecanoyl, n-C18:0) + Phosphate in the periplasm. Phosphatidylglycerol phosphate phosphatase (periplasm, n-C18:0) (EC 3.1.3.27), no gene assigned.
- H2O + Phosphatidylglycerol (dioctadecanoyl, n-C18:0) => 2-Acyl-sn-glycero-3-phosphoglycerol (n-C18:0) + H+ + Octadecanoate (n-C18:0) in the periplasm. Phospholipase A1 (phosphatidylglycerol, n-C18:0) (periplasm), no gene assigned.
- H2O + Phosphatidylglycerophosphate (dioctadec-11-enoyl, n-C18:1) => Phosphatidylglycerol (dioctadec-11-enoyl, n-C18:1) + Phosphate in the periplasm. Phosphatidylglycerol phosphate phosphatase (periplasm, n-C18:1) (EC 3.1.3.27), no gene assigned.
- H2O + Phosphatidylglycerol (dioctadec-11-enoyl, n-C18:1) => 2-Acyl-sn-glycero-3-phosphoglycerol (n-C18:1) + H+ + Octadecenoate (n-C18:1) in the periplasm. Phospholipase A1 (phosphatidylglycerol, n-C18:1) (periplasm), no gene assigned.
- H2O + Phosphatidylethanolamine (didodecanoyl, n-C12:0) => 2-Acyl-sn-glycero-3-phosphoethanolamine (n-C12:0) + Dodecanoate (n-C12:0) + H+ in the periplasm. Phospholipase A1 (phosphatidylethanolamine, n-C12:0) (periplasm), no gene assigned.
- H2O + Phosphatidylethanolamine (ditetradecanoyl, n-C14:0) => 2-Acyl-sn-glycero-3-phosphoethanolamine (n-C14:0) + H+ + Tetradecanoate (n-C14:0) in the periplasm. Phospholipase A1 (phosphatidylethanolamine, n-C14:0) (periplasm), no gene assigned.
- H2O + Phosphatidylethanolamine (ditetradec-7-enoyl, n-C14:1) => 2-Acyl-sn-glycero-3-phosphoethanolamine (n-C14:1) + H+ + Tetradecenoate (n-C14:1) in the periplasm. Phospholipase A1 (phosphatidylethanolamine, n-C14:1) (periplasm), no gene assigned.
- H2O + Phosphatidylethanolamine (dihexadecanoyl, n-C16:0) => 2-Acyl-sn-glycero-3-phosphoethanolamine (n-C16:0) + H+ + Hexadecanoate (n-C16:0) in the periplasm. Phospholipase A1 (phosphatidylethanolamine, n-C16:0) (periplasm) (EC 3.1.1.32), no gene assigned.
- H2O + Phosphatidylethanolamine (dihexadec-9enoyl, n-C16:1) => 2-Acyl-sn-glycero-3-phosphoethanolamine (n-C16:1) + H+ + Hexadecenoate (n-C16:1) in the periplasm. Phospholipase A1 (phosphatidylethanolamine, n-C16:1) (periplasm), no gene assigned.
- H2O + Phosphatidylethanolamine (dioctadecanoyl, n-C18:0) => 2-Acyl-sn-glycero-3-phosphoethanolamine (n-C18:0) + H+ + Octadecanoate (n-C18:0) in the periplasm. Phospholipase A1 (phosphatidylethanolamine, n-C18:0) (periplasm) (EC 3.1.1.32), no gene assigned.
- H2O + Phosphatidylethanolamine (dioctadec-11-enoyl, n-C18:1) => 2-Acyl-sn-glycero-3-phosphoethanolamine (n-C18:1) + H+ + Octadecenoate (n-C18:1) in the periplasm. Phospholipase A1 (phosphatidylethanolamine, n-C18:1) (periplasm), no gene assigned.
- H2O + 1,2-didodecanoyl-sn-glycerol 3-phosphate => 1-dodecanoyl-sn-glycerol 3-phosphate + Dodecanoate (n-C12:0) + H+ in the periplasm. Phospholipase A2 (phosphatidate, n-C12:0) (periplasm) (EC 3.1.1.4), no gene assigned.
- 1-dodecanoyl-sn-glycerol 3-phosphate + H2O => Dodecanoate (n-C12:0) + Glycerol 3-phosphate + H+ in the periplasm. Lysophospholipase L1 (2-acylglycerophosphotidate, n-C12:0) (periplasm) (EC 3.1.1.5), no gene assigned.
- H2O + 1,2-ditetradecanoyl-sn-glycerol 3-phosphate => 1-tetradecanoyl-sn-glycerol 3-phosphate + H+ + Tetradecanoate (n-C14:0) in the periplasm. Phospholipase A2 (phosphatidate, n-C14:0) (periplasm) (EC 3.1.1.4), no gene assigned.
- 1-tetradecanoyl-sn-glycerol 3-phosphate + H2O => Glycerol 3-phosphate + H+ + Tetradecanoate (n-C14:0) in the periplasm. Lysophospholipase L1 (2-acylglycerophosphotidate, n-C14:0) (periplasm) (EC 3.1.1.5), no gene assigned.
- H2O + 1,2-dihexadecanoyl-sn-glycerol 3-phosphate => 1-hexadecanoyl-sn-glycerol 3-phosphate + H+ + Hexadecanoate (n-C16:0) in the periplasm. Phospholipase A2 (phosphatidate, n-C16:0) (periplasm) (EC 3.1.1.4), no gene assigned.
- 1-hexadecanoyl-sn-glycerol 3-phosphate + H2O => Glycerol 3-phosphate + H+ + Hexadecanoate (n-C16:0) in the periplasm. Lysophospholipase L1 (2-acylglycerophosphotidate, n-C16:0) (periplasm) (EC 3.1.1.5), no gene assigned.
- H2O + 1,2-dihexadec-9-enoyl-sn-glycerol 3-phosphate => 1-hexadec-9-enoyl-sn-glycerol 3-phosphate + H+ + Hexadecenoate (n-C16:1) in the periplasm. Phospholipase A2 (phosphatidate, n-C16:1) (periplasm), no gene assigned.
- 1-hexadec-9-enoyl-sn-glycerol 3-phosphate + H2O => Glycerol 3-phosphate + H+ + Hexadecenoate (n-C16:1) in the periplasm. Lysophospholipase L1 (2-acylglycerophosphotidate, n-C16:1) (periplasm), no gene assigned.
- H2O + 1,2-dioctadecanoyl-sn-glycerol 3-phosphate => 1-octadecanoyl-sn-glycerol 3-phosphate + H+ + Octadecanoate (n-C18:0) in the periplasm. Phospholipase A2 (phosphatidate, n-C18:0) (periplasm) (EC 3.1.1.4), no gene assigned.
- 1-octadecanoyl-sn-glycerol 3-phosphate + H2O => Glycerol 3-phosphate + H+ + Octadecanoate (n-C18:0) in the periplasm. Lysophospholipase L1 (2-acylglycerophosphotidate, n-C18:0) (periplasm) (EC 3.1.1.5), no gene assigned.
- H2O + 1,2-dioctadec-11-enoyl-sn-glycerol 3-phosphate => 1-octadec-11-enoyl-sn-glycerol 3-phosphate + H+ + Octadecenoate (n-C18:1) in the periplasm. Phospholipase A2 (phosphatidate, n-C18:1) (periplasm), no gene assigned.
- 1-octadec-11-enoyl-sn-glycerol 3-phosphate + H2O => Glycerol 3-phosphate + H+ + Octadecenoate (n-C18:1) in the periplasm. Lysophospholipase L1 (2-acylglycerophosphotidate, n-C18:1) (periplasm), no gene assigned.